L-homocysteine biosynthesis in Candida dubliniensis CD36

Class: Amino-acid biosynthesis. Proteins placed by automatic annotation (unreviewed entries).

Sub-pathway: L-homocysteine from S-adenosyl-L-homocysteine
Step 1 of 1: adenosylhomocysteinase (EC 3.13.2.1). Genes: Cd36_53940 (B9WHX7)
  S-adenosyl-L-homocysteine + H2O = L-homocysteine + adenosine [RHEA:21708]
